Organism: Haloferax denitrificans ATCC 35960. Proteins placed by automatic annotation (unreviewed entries).

Sub-pathway: L-alanine and anthranilate from L-kynurenine
Step 1 of 1: kynureninase (EC 3.7.1.3). Genes: C438_13098 (M0J937)
  L-kynurenine + H2O = anthranilate + L-alanine + H(+) [RHEA:16813]
  3-hydroxy-L-kynurenine + H2O = 3-hydroxyanthranilate + L-alanine + H(+) [RHEA:25143]

Pathway: L-kynurenine degradation (amino-acid degradation) in Haloferax denitrificans ATCC 35960.
